A KEGG organism pathway
Organism: Aliarcobacter lanthieri (Prokaryotes > Bacteria > Campylobacterota > Aliarcobacter)
Genes are placed on KEGG's reference pathway by orthology. The organism may not use every step.

Reactions:
4-Hydroxy-2-oxopentanoate => Acetaldehyde. Acetaldehyde + Pyruvate <=> 4-Hydroxy-2-oxopentanoate (R00750, EC 4.1.3.39). Catalysed by 4-hydroxy 2-oxovalerate aldolase: ALANTH_1554.
Phenylpyruvate <=> L-Phenylalanine. L-Phenylalanine + 2-Oxoglutarate <=> Phenylpyruvate + L-Glutamate (R00694, EC 2.6.1.1, 2.6.1.9). Catalysed by aspartate aminotransferase: aspB (ALANTH_0875); histidinol-phosphate aminotransferase: hisC (ALANTH_2072).
D-Phenylalanine => Phenylpyruvate. D-Phenylalanine + H2O + Quinone <=> Phenylpyruvate + Ammonia + Hydroquinone (R01374, EC 1.4.5.1). Catalysed by D-amino-acid dehydrogenase: ALANTH_0744.

Name of this pathway: Phenylalanine metabolism - Aliarcobacter lanthieri
KEGG pathway alan00360
Class: Metabolism > Amino acid metabolism
